A KEGG organism pathway
Organism: Kerstersia gyiorum (Prokaryotes > Bacteria > Betaproteobacteria > Kerstersia)
The steps and any description are KEGG's general ones. This genome's genes are matched to them by orthology.

Interactions and regulation (reference wiring, genes placed by orthology):
  Sulfate/Thiosulfate is linked to the complex of EHF36_02215 [cysA] + cysW + cysT + EHF36_08450 [cysP] (relation type not given).
  Orthophosphate is linked to the complex of pstB + pstA + pstC + pstS (relation type not given).
  Orthophosphoric monoester is linked to the complex of phnC + phnE + phnD (relation type not given).
  Taurine is linked to the complex of EHF36_10740 [tauB] + EHF36_10735 [tauC] + tauA (relation type not given).
  Alkanesulfonate is linked to the complex of ssuC + EHF36_11960 [ssuA] (relation type not given).
  L-Glutamate/L-Aspartate is linked to the complex of EHF36_00700 [gltL] + EHF36_00690 [gltJ] + EHF36_00695 [gltK] + EHF36_00685 [gltI] (relation type not given).
  Fe3+ is linked to the complex of EHF36_05420 [afuC] group (EHF36_05420 [afuC], EHF36_14175 [afuC], EHF36_14910 [afuC], EHF36_06605 [afuC], EHF36_03295 [afuC]) + EHF36_05425 [afuB] group (EHF36_05425 [afuB], EHF36_14180 [afuB], EHF36_14920 [afuB], EHF36_06610 [afuB], EHF36_03300 [afuB]) + EHF36_05430 [afuA] group (EHF36_05430 [afuA], EHF36_14185 [afuA], EHF36_14915 [afuA], EHF36_06615 [afuA], EHF36_03305 [afuA]) (relation type not given).
  Molybdate is linked to EHF36_06200 [modA] (relation type not given).
  Lipoprotein is linked to the complex of EHF36_06750 [lolD] + EHF36_06745 [lolC_E_F] (relation type not given).
  Putrescine is linked to the complex of EHF36_11290 [potI] + potA + EHF36_11305 [potF] + EHF36_11295 [potH] (relation type not given).
  Lipopolysaccharide is linked to the complex of lptB + lptG + lptF (relation type not given).
  Betaine/Choline/L-Proline is linked to the complex of EHF36_12975 [proV] + EHF36_12980 [proW] + EHF36_12985 [proX] (relation type not given).
  L-Valine/L-Leucine/L-Isoleucine is linked to the complex of EHF36_06540 [livF] group (EHF36_06540 [livF], EHF36_04865 [livF], EHF36_13840 [livF], EHF36_13955 [livF], EHF36_10800 [livF], EHF36_02705 [livF], EHF36_06990 [livF], EHF36_02865 [livF], EHF36_07365 [livF], EHF36_16265 [livF], EHF36_03895 [livF], EHF36_16890 [livF], EHF36_16895 [livF], EHF36_08495 [livF], EHF36_17080 [livF], EHF36_02575 [livF]) + EHF36_06995 [livG] group (EHF36_06995 [livG], EHF36_02860 [livG], EHF36_17085 [livG], EHF36_13305 [livG], EHF36_04860 [livG], EHF36_13835 [livG], EHF36_06535 [livG], EHF36_10805 [livG], EHF36_02580 [livG], EHF36_02710 [livG], EHF36_07360 [livG], EHF36_16260 [livG], EHF36_03890 [livG], EHF36_16885 [livG], EHF36_16900 [livG], EHF36_08490 [livG]) + livM group (livM, EHF36_04855 [livM], EHF36_13830 [livM], EHF36_06530 [livM], EHF36_10790 [livM], EHF36_02585 [livM], EHF36_02715 [livM], EHF36_07375 [livM], EHF36_16255 [livM], EHF36_03885 [livM], EHF36_16880 [livM], EHF36_16905 [livM]) + livH group (livH, EHF36_13300 [livH], EHF36_04850 [livH], EHF36_13825 [livH], EHF36_10795 [livH], EHF36_02590 [livH], EHF36_02720 [livH], EHF36_07000 [livH], EHF36_02855 [livH], EHF36_07370 [livH], EHF36_16250 [livH], EHF36_03880 [livH], EHF36_16875 [livH], EHF36_17090 [livH], EHF36_06525 [livH]) + EHF36_13295 [livK] group (EHF36_13295 [livK], EHF36_04845 [livK], EHF36_13845 [livK], EHF36_06520 [livK], EHF36_10820 [livK], EHF36_02570 [livK], EHF36_07005 [livK], EHF36_02850 [livK], EHF36_07355 [livK], EHF36_16220 [livK], EHF36_16245 [livK], EHF36_03795 [livK], EHF36_03875 [livK], EHF36_08460 [livK], EHF36_16870 [livK], EHF36_16915 [livK], EHF36_17095 [livK]) (relation type not given).
  D-Methionine is linked to the complex of EHF36_01340 [metN]/EHF36_06565 [metN]/EHF36_03370 [metN] + EHF36_01345 [metI]/EHF36_06560 [metI]/EHF36_03375 [metI] + EHF36_01350 [metQ] group (EHF36_01350 [metQ], EHF36_10925 [metQ], EHF36_10935 [metQ], EHF36_03365 [metQ], EHF36_03390 [metQ], EHF36_03400 [metQ], EHF36_03405 [metQ]) (relation type not given).
  Urea is linked to the complex of urtE + urtD + urtC + urtB + urtA (relation type not given).
  Oligopeptide is linked to the complex of EHF36_17105 [oppF] + EHF36_17110 [oppC] + oppB + EHF36_17075 [oppA] (relation type not given).
  Phospholipid is linked to the complex of EHF36_09520 [mlaF]/EHF36_16705 [mlaF] + mlaE/EHF36_09525 [mlaE] + EHF36_16725 [mlaC] + mlaD/EHF36_09515 [mlaD] (relation type not given).
  Coelichelin/Fe-enterobactin is linked to the complex of EHF36_04075 [fepB] + EHF36_04070 [fepD] + EHF36_04080 [fepC] + EHF36_04065 [fepG] (relation type not given).
  Fe2+/Manganese is linked to the complex of EHF36_08255 [sitD] + EHF36_08250 [sitC] + EHF36_08240 [sitA] (relation type not given).
  Biotin is linked to the complex of EHF36_13965 [bioN] + EHF36_13970 [bioM] + EHF36_13960 [bioY] (relation type not given).
  Biotin is linked to EHF36_13960 [bioY] (relation type not given).
  sn-Glycerol 3-phosphate is linked to the complex of EHF36_00415 [ugpC] + EHF36_00430 [ugpE] + EHF36_00425 [ugpA] + EHF36_00420 [ugpB] (relation type not given).

Genes:
  EHF36_08450: sulfate ABC transporter substrate-binding protein [K02048]
  EHF36_02200: sulfate ABC transporter substrate-binding protein [K23163]
  cysT (EHF36_02205): sulfate ABC transporter permease subunit CysT [K02046]
  cysT (EHF36_08445): sulfate ABC transporter permease subunit CysT [K02046]
  cysW (EHF36_02210): sulfate ABC transporter permease subunit CysW [K02047]
  cysW (EHF36_08440): sulfate ABC transporter permease subunit CysW [K02047]
  EHF36_02215: sulfate ABC transporter ATP-binding protein [K02045; EC 7.3.2.3]
  tauA (EHF36_10745): taurine ABC transporter substrate-binding protein [K15551]
  EHF36_10735: ABC transporter permease subunit [K15552]
  EHF36_10740: ABC transporter ATP-binding protein [K10831; EC 7.6.2.7]
  EHF36_11960: aliphatic sulfonate ABC transporter substrate-binding protein [K15553]
  ssuC (EHF36_11965): aliphatic sulfonate ABC transporter permease SsuC [K15554]
  EHF36_06200: ABC transporter substrate-binding protein [K02020]
  EHF36_05430: putative 2-aminoethylphosphonate ABC transporter substrate-binding protein [K02012]
  EHF36_14185: extracellular solute-binding protein [K02012]
  EHF36_14915: extracellular solute-binding protein [K02012]
  EHF36_06615: Fe(3+) ABC transporter substrate-binding protein [K02012]
  EHF36_03305: ABC transporter substrate-binding protein [K02012]
  EHF36_05425: putative 2-aminoethylphosphonate ABC transporter permease subunit [K02011]
  EHF36_14180: iron ABC transporter permease [K02011]
  EHF36_14920: iron ABC transporter permease [K02011]
  EHF36_06610: iron ABC transporter permease [K02011]
  EHF36_03300: iron ABC transporter permease [K02011]
  EHF36_05420: putative 2-aminoethylphosphonate ABC transporter ATP-binding protein [K02010; EC 7.2.2.7]
  EHF36_14175: ABC transporter ATP-binding protein [K02010; EC 7.2.2.7]
  EHF36_14910: ABC transporter ATP-binding protein [K02010; EC 7.2.2.7]
  EHF36_06605: ABC transporter ATP-binding protein [K02010; EC 7.2.2.7]
  EHF36_03295: ABC transporter ATP-binding protein [K02010; EC 7.2.2.7]
  EHF36_11305: polyamine ABC transporter substrate-binding protein [K11073]
  EHF36_11290: ABC transporter permease subunit [K11074]
  EHF36_11295: ABC transporter permease subunit [K11075]
  potA (EHF36_11300): polyamine ABC transporter ATP-binding protein [K11076; EC 7.6.2.16]
  EHF36_12985: ABC transporter substrate-binding protein [K02002]
  EHF36_12980: proline/glycine betaine ABC transporter permease [K02001]
  EHF36_12975: glycine betaine/L-proline ABC transporter ATP-binding protein [K02000; EC 7.6.2.9]
  EHF36_16725: ABC transporter substrate-binding protein [K07323]
  EHF36_09515: MCE family protein [K02067]
  mlaD (EHF36_16715): outer membrane lipid asymmetry maintenance protein MlaD [K02067]
  EHF36_09525: MlaE family lipid ABC transporter permease subunit [K02066]
  mlaE (EHF36_16710): lipid asymmetry maintenance ABC transporter permease subunit MlaE [K02066]
  EHF36_09520: ABC transporter ATP-binding protein [K02065]
  EHF36_16705: ABC transporter ATP-binding protein [K02065]
  EHF36_00420: ABC transporter substrate-binding protein [K05813]
  EHF36_00425: sugar ABC transporter permease [K05814]
  EHF36_00430: carbohydrate ABC transporter permease [K05815]
  EHF36_00415: ABC transporter ATP-binding protein [K05816; EC 7.6.2.10]
  pstS (EHF36_11650): phosphate ABC transporter substrate-binding protein PstS [K02040]
  pstC (EHF36_11645): phosphate ABC transporter permease subunit PstC [K02037]
  pstA (EHF36_11640): phosphate ABC transporter permease PstA [K02038]
  pstB (EHF36_11635): phosphate ABC transporter ATP-binding protein PstB [K02036; EC 7.3.2.1]
  phnD (EHF36_08930): phosphate/phosphite/phosphonate ABC transporter substrate-binding protein [K02044]
  phnE (EHF36_08915): phosphonate ABC transporter, permease protein PhnE [K02042]
  phnE (EHF36_08920): phosphonate ABC transporter, permease protein PhnE [K02042]
  phnC (EHF36_08925): phosphonate ABC transporter ATP-binding protein [K02041; EC 7.3.2.2]
  EHF36_00685: amino acid ABC transporter substrate-binding protein [K10001]
  EHF36_00695: amino acid ABC transporter permease [K10002]
  EHF36_00690: amino acid ABC transporter permease [K10003]
  EHF36_00700: amino acid ABC transporter ATP-binding protein [K10004; EC 7.4.2.1]
  EHF36_13295: ABC transporter substrate-binding protein [K01999]
  EHF36_04845: ABC transporter substrate-binding protein [K01999]
  EHF36_13845: ABC transporter substrate-binding protein [K01999]
  EHF36_06520: amino acid ABC transporter substrate-binding protein [K01999]
  EHF36_10820: ABC transporter substrate-binding protein [K01999]
  EHF36_02570: branched-chain amino acid ABC transporter substrate-binding protein [K01999]
  EHF36_07005: ABC transporter substrate-binding protein [K01999]
  EHF36_02850: ABC transporter substrate-binding protein [K01999]
  EHF36_07355: ABC transporter permease [K01999]
  EHF36_16220: hypothetical protein [K01999]
  EHF36_16245: ABC transporter substrate-binding protein [K01999]
  EHF36_03795: ABC transporter substrate-binding protein [K01999]
  EHF36_03875: ABC transporter substrate-binding protein [K01999]
  EHF36_08460: high-affinity branched-chain amino acid ABC transporter substrate-binding protein [K01999]
  EHF36_16870: ABC transporter substrate-binding protein [K01999]
  EHF36_16915: ABC transporter substrate-binding protein [K01999]
  EHF36_17095: ABC transporter substrate-binding protein [K01999]
  EHF36_13300: ABC transporter permease [K01997]
  EHF36_04850: branched-chain amino acid ABC transporter permease [K01997]
  EHF36_13825: branched-chain amino acid ABC transporter permease [K01997]
  EHF36_10795: branched-chain amino acid ABC transporter permease [K01997]
  EHF36_02590: branched-chain amino acid ABC transporter permease [K01997]
  EHF36_02720: branched-chain amino acid ABC transporter permease [K01997]
  EHF36_07000: branched-chain amino acid ABC transporter permease [K01997]
  EHF36_02855: branched-chain amino acid ABC transporter permease [K01997]
  EHF36_07370: branched-chain amino acid ABC transporter permease [K01997]
  EHF36_16250: branched-chain amino acid ABC transporter permease [K01997]
  EHF36_03880: branched-chain amino acid ABC transporter permease [K01997]
  livH (EHF36_08480): high-affinity branched-chain amino acid ABC transporter permease LivH [K01997]
  EHF36_16875: branched-chain amino acid ABC transporter permease [K01997]
  EHF36_17090: branched-chain amino acid ABC transporter permease [K01997]
  EHF36_06525: branched-chain amino acid ABC transporter permease [K01997]
  EHF36_06995: ATP-binding cassette domain-containing protein [K01995]
  EHF36_02860: ATP-binding cassette domain-containing protein [K01995]
  EHF36_17085: ABC transporter ATP-binding protein [K01995]
  EHF36_04855: branched-chain amino acid ABC transporter permease [K01998]
  EHF36_13830: branched-chain amino acid ABC transporter permease [K01998]
  EHF36_06530: branched-chain amino acid ABC transporter permease [K01998]
  EHF36_10790: branched-chain amino acid ABC transporter permease [K01998]
  EHF36_02585: branched-chain amino acid ABC transporter permease [K01998]
  EHF36_02715: branched-chain amino acid ABC transporter permease [K01998]
  EHF36_07375: branched-chain amino acid ABC transporter permease [K01998]
  EHF36_16255: branched-chain amino acid ABC transporter permease [K01998]
  EHF36_03885: branched-chain amino acid ABC transporter permease [K01998]
  EHF36_16880: branched-chain amino acid ABC transporter permease [K01998]
  EHF36_16905: branched-chain amino acid ABC transporter permease [K01998]
  livM (EHF36_08485): high-affinity branched-chain amino acid ABC transporter permease LivM [K01998]
  EHF36_13305: ABC transporter ATP-binding protein [K01995]
  EHF36_04860: ABC transporter ATP-binding protein [K01995]
  EHF36_13835: ABC transporter ATP-binding protein [K01995]
  EHF36_06535: ABC transporter ATP-binding protein [K01995]
  EHF36_10805: ABC transporter ATP-binding protein [K01995]
  EHF36_02580: ABC transporter ATP-binding protein [K01995]
  EHF36_02710: ABC transporter ATP-binding protein [K01995]
  EHF36_07360: ABC transporter ATP-binding protein [K01995]
  EHF36_16260: ABC transporter ATP-binding protein [K01995]
  EHF36_03890: ABC transporter ATP-binding protein [K01995]
  EHF36_16885: ABC transporter ATP-binding protein [K01995]
  EHF36_16900: ABC transporter ATP-binding protein [K01995]
  EHF36_08490: ABC transporter ATP-binding protein [K01995]
  EHF36_06540: ABC transporter ATP-binding protein [K01996]
  EHF36_04865: ABC transporter ATP-binding protein [K01996]
  EHF36_13840: ABC transporter ATP-binding protein [K01996]
  EHF36_13955: ABC transporter ATP-binding protein [K01996]
  EHF36_10800: ABC transporter ATP-binding protein [K01996]
  EHF36_02705: ABC transporter ATP-binding protein [K01996]
  EHF36_06990: ABC transporter ATP-binding protein [K01996]
  EHF36_02865: ABC transporter ATP-binding protein [K01996]
  EHF36_07365: ABC transporter ATP-binding protein [K01996]
  EHF36_16265: ABC transporter ATP-binding protein [K01996]
  EHF36_03895: ABC transporter ATP-binding protein [K01996]
  EHF36_16890: ABC transporter ATP-binding protein [K01996]
  EHF36_16895: ABC transporter ATP-binding protein [K01996]
  EHF36_08495: ABC transporter ATP-binding protein [K01996]
  EHF36_17080: ABC transporter ATP-binding protein [K01996]
  EHF36_02575: ABC transporter ATP-binding protein [K01996]
  EHF36_01350: MetQ/NlpA family ABC transporter substrate-binding protein [K02073]
  EHF36_10925: metal ABC transporter substrate-binding protein [K02073]
  EHF36_10935: metal ABC transporter substrate-binding protein [K02073]
  EHF36_03365: MetQ/NlpA family ABC transporter substrate-binding protein [K02073]
  EHF36_03390: MetQ/NlpA family ABC transporter substrate-binding protein [K02073]
  EHF36_03400: MetQ/NlpA family ABC transporter substrate-binding protein [K02073]
  EHF36_03405: MetQ/NlpA family ABC transporter substrate-binding protein [K02073]
  EHF36_01345: ABC transporter permease [K02072]
  EHF36_06560: ABC transporter permease [K02072]
  EHF36_03375: ABC transporter permease [K02072]
  EHF36_01340: ABC transporter ATP-binding protein [K02071]
  EHF36_06565: methionine ABC transporter ATP-binding protein [K02071]
  EHF36_03370: ABC transporter ATP-binding protein [K02071]
  urtA (EHF36_12865): urea ABC transporter substrate-binding protein [K11959]
  urtB (EHF36_12870): urea ABC transporter permease subunit UrtB [K11960]
  urtC (EHF36_12875): urea ABC transporter permease subunit UrtC [K11961]
  urtD (EHF36_12880): urea ABC transporter ATP-binding protein UrtD [K11962]
  urtE (EHF36_12885): urea ABC transporter ATP-binding subunit UrtE [K11963]
  EHF36_17075: peptide ABC transporter substrate-binding protein [K15580]
  oppB (EHF36_17115): oligopeptide ABC transporter permease OppB [K15581]
  EHF36_17110: ABC transporter permease subunit [K15582]
  EHF36_17105: ABC transporter ATP-binding protein [K10823]
  EHF36_04075: Fe2+-enterobactin ABC transporter substrate-binding protein [K23185]
  EHF36_04070: iron ABC transporter permease [K23186]
  EHF36_04065: Fe(3+)-siderophore ABC transporter permease [K23187]
  EHF36_04080: ABC transporter ATP-binding protein [K23188; EC 7.2.2.17, 7.2.2.-]
  EHF36_08240: metal ABC transporter substrate-binding protein [K11604]
  EHF36_08250: metal ABC transporter permease [K11605]
  EHF36_08255: metal ABC transporter permease [K11606]
  EHF36_13960: biotin transporter BioY [K03523]
  EHF36_13965: energy-coupling factor transporter transmembrane protein EcfT [K16783]
  EHF36_13970: ABC transporter ATP-binding protein [K16784; EC 7.6.2.-]
  EHF36_06745: lipoprotein-releasing ABC transporter permease subunit [K09808]
  EHF36_06750: ABC transporter ATP-binding protein [K09810; EC 7.6.2.-]
  lptF (EHF36_13480): LPS export ABC transporter permease LptF [K07091]
  lptG (EHF36_00920): LPS export ABC transporter permease LptG [K11720]
  lptB (EHF36_01450): LPS export ABC transporter ATP-binding protein [K06861; EC 7.5.2.5]
  EHF36_15000: ABC transporter permease [K09811]
  EHF36_04540: ABC transporter ATP-binding protein [K14698; EC 7.-.-.-]
  EHF36_09300: ABC transporter ATP-binding protein [K14698; EC 7.-.-.-]
  EHF36_12345: ABC transporter ATP-binding protein [K14698; EC 7.-.-.-]
  EHF36_04535: ABC transporter ATP-binding protein [K14699; EC 7.-.-.-]
  EHF36_09305: ABC transporter ATP-binding protein [K14699; EC 7.-.-.-]
  EHF36_12340: ABC transporter ATP-binding protein [K14699; EC 7.-.-.-]
  msbA (EHF36_05225): lipid A export permease/ATP-binding protein MsbA [K11085; EC 7.5.2.6]
  EHF36_05370: ABC transporter ATP-binding protein [K18893]
  EHF36_05835: ABC transporter ATP-binding protein [K18893]
  EHF36_10050: type I secretion system permease/ATPase [K12541]
  EHF36_07430: type I secretion system permease/ATPase [K12541]
  EHF36_04570: type I secretion system permease/ATPase [K12536]
  cydC (EHF36_14965): thiol reductant ABC exporter subunit CydC [K16012]
  cydD (EHF36_14970): thiol reductant ABC exporter subunit CydD [K16013]
  macB (EHF36_02815): MacB family efflux pump subunit [K05685; EC 7.6.2.-]
  macB (EHF36_12020): MacB family efflux pump subunit [K05685; EC 7.6.2.-]

The pathway described above: ABC transporters - Kerstersia gyiorum
KEGG pathway kgy02010
Class: Environmental Information Processing > Membrane transport
